Methylamine degradation in Herminiimonas fonticola

Class: One-carbon metabolism. Proteins placed by automatic annotation (unreviewed entries).

Other members. Genes: EV677_2923 (A0A4R6G192)
